# Phenylalanine metabolism - Pedobacter terrestris AW1-32
KEGG pathway peda00360
Organism: Pedobacter terrestris AW1-32
Derived from the reference map by orthology, which does not show that the pathway is active here.
Only part of this genome's gene assignments is listed here.
Class: Metabolism > Amino acid metabolism

Reactions
  Phenylpyruvate <=> L-Phenylalanine. L-Phenylalanine + 2-Oxoglutarate <=> Phenylpyruvate + L-Glutamate (R00694, EC 2.6.1.9). Catalysed by histidinol-phosphate aminotransferase: hisC (ACJVDH_12785).
  L-Phenylalanine => 2-Phenylacetamide. L-Phenylalanine + Oxygen <=> 2-Phenylacetamide + CO2 (R00698, EC 1.11.1.21). Catalysed by catalase-peroxidase: katG (ACJVDH_13270).
